Dimethylallyl diphosphate biosynthesis in Hyunsoonleella flava

Class: Isoprenoid biosynthesis. Proteins placed by automatic annotation (unreviewed entries).

Other members. Genes: EYD45_08595 (A0A4Q9FIT7)
